MapMan bin: Protein modification > phosphorylation > CMGC protein kinase superfamily > CDK protein kinase families > protein kinase (CDKD/CDK7)
Species: Actinidia chinensis
Database: MapMan bin assignment (PLAZA 5.0)
Identifier: 18.4.3.1.4
Parent bin: Protein modification > phosphorylation > CMGC protein kinase superfamily > CDK protein kinase families

Genes assigned to this bin (1):
- Actinidia17118
